TRNA-queuosine biosynthesis in Brevundimonas alba

Class: tRNA modification. Proteins placed by automatic annotation (unreviewed entries).

Member: preQ1 synthase (EC 1.7.1.13). Genes: queF (GGQ87_002944, A0A7X6BQ58)
  7-aminomethyl-7-carbaguanine + 2 NADP(+) = 7-cyano-7-carbaguanine + 2 NADPH + 3 H(+) [RHEA:13409]
Member: tRNA-guanosine(34) preQ1 transglycosylase (EC 2.4.2.29). Genes: tgt (GGQ87_002164, A0A7X6BPD4)
  7-aminomethyl-7-carbaguanine + guanosine(34) in tRNA = 7-aminomethyl-7-carbaguanosine(34) in tRNA + guanine [RHEA:24104]
Member: S-adenosylmethionine:tRNA ribosyltransferase-isomerase (EC 2.4.99.17). Genes: queA (GGQ87_002165, A0A7X6BPK3)
  7-aminomethyl-7-carbaguanosine(34) in tRNA + S-adenosyl-L-methionine = epoxyqueuosine(34) in tRNA + adenine + L-methionine + 2 H(+) [RHEA:32155]
